# Ascorbate and aldarate metabolism - Promethearchaeum syntrophicum
KEGG pathway psyt00053
Organism: Promethearchaeum syntrophicum (Prokaryotes > Archaea > Promethearchaeota > Promethearchaeum)
Projected from a reference pathway through KEGG orthologs, so not all of it need apply to this organism.
Class: Metabolism > Carbohydrate metabolism

## Reactions
  UDP-glucose => UDP-glucuronate. UDP-glucose + H2O + 2 NAD+ <=> UDP-glucuronate + 2 NADH + 2 H+ (R00286, EC 1.1.1.22). Catalysed by UDPglucose 6-dehydrogenase: aglM (DSAG12_01705).
  beta-D-Glucuronoside => D-Glucuronate. H2O + beta-D-Glucuronoside <=> D-Glucuronate + Alcohol (R01478, EC 3.2.1.31). Catalysed by beta-glucuronidase: DSAG12_02537.
